Tetrahydrofolate biosynthesis in Halomonas daqiaonensis

Class: Cofactor biosynthesis. Proteins placed by automatic annotation (unreviewed entries).

Sub-pathway: 2-amino-4-hydroxy-6-hydroxymethyl-7,8-dihydropteridine diphosphate from 7,8-dihydroneopterin triphosphate
Step 3 of 4: dihydroneopterin aldolase (EC 4.1.2.25); 7,8-dihydroneopterin epimerase (EC 5.1.99.8). Genes: SAMN04488129_107177 (A0A1H7N7Y2)
  7,8-dihydroneopterin = 6-hydroxymethyl-7,8-dihydropterin + glycolaldehyde [RHEA:10540]
  7,8-dihydroneopterin = 7,8-dihydromonapterin [RHEA:45328]

Sub-pathway: 7,8-dihydrofolate from 2-amino-4-hydroxy-6-hydroxymethyl-7,8-dihydropteridine diphosphate and 4-aminobenzoate
Step 1 of 2: dihydropteroate synthase (EC 2.5.1.15). Genes: SAMN04488129_12231 (A0A1H7UYL8)
  (7,8-dihydropterin-6-yl)methyl diphosphate + 4-aminobenzoate = 7,8-dihydropteroate + diphosphate [RHEA:19949]
Step 2 of 2: tetrahydrofolate synthase (EC 6.3.2.17); dihydrofolate synthase (EC 6.3.2.12). Genes: SAMN04488129_102177 (A0A1H7HAU1)
  (6S)-5,6,7,8-tetrahydrofolyl-(gamma-L-Glu)(n) + L-glutamate + ATP = (6S)-5,6,7,8-tetrahydrofolyl-(gamma-L-Glu)(n+1) + ADP + phosphate + H(+) [RHEA:10580]
  7,8-dihydropteroate + L-glutamate + ATP = 7,8-dihydrofolate + ADP + phosphate + H(+) [RHEA:23584]
  (6R)-5,10-methylenetetrahydrofolyl-(gamma-L-Glu)(n) + L-glutamate + ATP = (6R)-5,10-methylenetetrahydrofolyl-(gamma-L-Glu)(n+1) + ADP + phosphate + H(+) [RHEA:51912]
  10-formyltetrahydrofolyl-(gamma-L-Glu)(n) + L-glutamate + ATP = 10-formyltetrahydrofolyl-(gamma-L-Glu)(n+1) + ADP + phosphate + H(+) [RHEA:51904]

Sub-pathway: 5,6,7,8-tetrahydrofolate from 7,8-dihydrofolate
Step 1 of 1: dihydrofolate reductase (EC 1.5.1.3). Genes: SAMN04488129_106195 (A0A1H7MD18)
  (6S)-5,6,7,8-tetrahydrofolate + NADP(+) = 7,8-dihydrofolate + NADPH + H(+) [RHEA:15009]

Not placed at a step:
Other members. Genes: SAMN04488129_107176 (A0A1H7N8F5), SAMN04488129_12248 (A0A1H7V0R0)
